One carbon pool by folate - Pseudoalteromonas carrageenovora
KEGG pathway pcar00670
Organism: Pseudoalteromonas carrageenovora (Prokaryotes > Bacteria > other Gammaproteobacteria > Pseudoalteromonas)
Genes are placed on KEGG's reference pathway by orthology. The organism may not use every step.
Class: Metabolism > Metabolism of cofactors and vitamins

Betaine biosynthesis, choline => betaine (module M00555, complete in this genome):
1. Choline => Betaine aldehyde. Choline + Acceptor <=> Betaine aldehyde + Reduced acceptor (R01025, EC 1.1.99.1). Catalysed by choline dehydrogenase: PC2016_3334.
2. Betaine aldehyde => Betaine. Betaine aldehyde + NAD+ + H2O <=> Betaine + NADH + 2 H+ (R02565, EC 1.2.1.8). Catalysed by betaine-aldehyde dehydrogenase: PC2016_3333. Alternatively: Betaine aldehyde + NADP+ + H2O <=> Betaine + NADPH + 2 H+ (R02566, EC 1.2.1.8). Catalysed by betaine-aldehyde dehydrogenase: PC2016_3333.

C1-unit interconversion, prokaryotes (module M00140, partly present):
1. Tetrahydrofolate <=> 5,10-Methylenetetrahydrofolate. 5,10-Methylenetetrahydrofolate + Glycine + H2O <=> Tetrahydrofolate + L-Serine (R00945, EC 2.1.2.1). Catalysed by glycine hydroxymethyltransferase: PC2016_2542.
2. 5,10-Methylenetetrahydrofolate <=> 5,10-Methenyltetrahydrofolate. 5,10-Methylenetetrahydrofolate + NADP+ <=> 5,10-Methenyltetrahydrofolate + NADPH (R01220, EC 1.5.1.5). Catalysed by methylenetetrahydrofolate dehydrogenase (NADP+) / methenyltetrahydrofolate cyclohydrolase: PC2016_2188.
3. 5,10-Methenyltetrahydrofolate <=> 10-Formyltetrahydrofolate. 5,10-Methenyltetrahydrofolate + H2O <=> 10-Formyltetrahydrofolate + H+ (R01655, EC 3.5.4.9). Catalysed by methylenetetrahydrofolate dehydrogenase (NADP+) / methenyltetrahydrofolate cyclohydrolase: PC2016_2188.
4. 10-Formyltetrahydrofolate <=> Tetrahydrofolate. Reaction R00943. No gene is listed for this step.

Further reactions:
- L-Methionine => S-Adenosyl-L-methionine. Orthophosphate + Diphosphate + S-Adenosyl-L-methionine <=> ATP + L-Methionine + H2O (R00177, EC 2.5.1.6). Catalysed by S-adenosylmethionine synthetase: PC2016_0786.
- 5-Methyltetrahydrofolate <=> Tetrahydrofolate. 5-Methyltetrahydrofolate + L-Homocysteine <=> Tetrahydrofolate + L-Methionine (R00946, EC 2.1.1.13). Catalysed by 5-methyltetrahydrofolate--homocysteine methyltransferase: PC2016_0887, PC2016_0888.
- Tetrahydrofolate <=> 5,10-Methylenetetrahydrofolate. [Protein]-S8-aminomethyldihydrolipoyllysine + Tetrahydrofolate <=> Dihydrolipoylprotein + 5,10-Methylenetetrahydrofolate + Ammonia (R04125, EC 2.1.2.10). Catalysed by glycine cleavage system T protein (aminomethyltransferase): PC2016_0618.
- 5,10-Methylenetetrahydrofolate <=> Dihydrofolate. dUMP + 5,10-Methylenetetrahydrofolate <=> Dihydrofolate + dTMP (R02101, EC 2.1.1.45). Catalysed by thymidylate synthase: PC2016_2407.
- Dihydrofolate <=> Tetrahydrofolate. Tetrahydrofolate + NAD+ <=> Dihydrofolate + NADH + H+ (R00936, EC 1.5.1.3). Catalysed by dihydrofolate reductase: PC2016_2773; dihydromonapterin reductase / dihydrofolate reductase: PC2016_3093.
- Dihydrofolate <=> Tetrahydrofolate. Tetrahydrofolate + NADP+ <=> Dihydrofolate + NADPH + H+ (R00939, EC 1.5.1.3). Catalysed by dihydrofolate reductase: PC2016_2773; dihydromonapterin reductase / dihydrofolate reductase: PC2016_3093.
- 5,10-Methenyltetrahydrofolate => Folinic acid. Folinic acid <=> 5,10-Methenyltetrahydrofolate + H2O (R02300, EC 2.1.2.10). Catalysed by glycine cleavage system T protein (aminomethyltransferase): PC2016_0618.
- Folinic acid => 5,10-Methenyltetrahydrofolate. ATP + Folinic acid + H+ <=> ADP + Orthophosphate + 5,10-Methenyltetrahydrofolate (R02301, EC 6.3.3.2). Catalysed by 5-formyltetrahydrofolate cyclo-ligase: PC2016_0784.
- 5,10-Methenyltetrahydrofolate => Tetrahydrofolate. 5'-Phosphoribosylglycinamide + 5,10-Methenyltetrahydrofolate + H2O <=> 5'-Phosphoribosyl-N-formylglycinamide + Tetrahydrofolate (R04326, EC 2.1.2.2). Catalysed by phosphoribosylglycinamide formyltransferase 1: PC2016_2018.
- 10-Formyltetrahydrofolate => Tetrahydrofolate. 10-Formyltetrahydrofolate + H2O <=> Formate + Tetrahydrofolate (R00944, EC 3.5.1.10). Catalysed by formyltetrahydrofolate deformylase: PC2016_0816.
- 10-Formyltetrahydrofolate <=> Tetrahydrofolate. 10-Formyltetrahydrofolate + 5'-Phosphoribosylglycinamide <=> Tetrahydrofolate + 5'-Phosphoribosyl-N-formylglycinamide (R04325, EC 2.1.2.2). Catalysed by phosphoribosylglycinamide formyltransferase 1: PC2016_2018.
- 10-Formyltetrahydrofolate <=> Tetrahydrofolate. 10-Formyltetrahydrofolate + 1-(5'-Phosphoribosyl)-5-amino-4-imidazolecarboxamide <=> Tetrahydrofolate + 1-(5'-Phosphoribosyl)-5-formamido-4-imidazolecarboxamide (R04560, EC 2.1.2.3). Catalysed by phosphoribosylaminoimidazolecarboxamide formyltransferase / IMP cyclohydrolase: PC2016_2824.
- Folate => Tetrahydrofolate. Tetrahydrofolate + 2 NAD+ <=> Folate + 2 NADH + 2 H+ (R00937, EC 1.5.1.3). Catalysed by dihydrofolate reductase: PC2016_2773.
- Folate => Tetrahydrofolate. Tetrahydrofolate + 2 NADP+ <=> Folate + 2 NADPH + 2 H+ (R00940, EC 1.5.1.3). Catalysed by dihydrofolate reductase: PC2016_2773.
- Folate <=> Dihydrofolate. Dihydrofolate + NAD+ <=> Folate + NADH + H+ (R02235, EC 1.5.1.3). Catalysed by dihydrofolate reductase: PC2016_2773.
- Folate <=> Dihydrofolate. Dihydrofolate + NADP+ <=> Folate + NADPH + H+ (R02236, EC 1.5.1.3). Catalysed by dihydrofolate reductase: PC2016_2773.

Other genes on the map:
- PC2016_0620: Glycine dehydrogenase [K00281; EC 1.4.4.2]
- PC2016_2392: dihydrolipoamide dehydrogenase [K00382; EC 1.8.1.4]
- PC2016_2785: Dihydrolipoyl dehydrogenase [K00382; EC 1.8.1.4]
- PC2016_0619: Glycine cleavage system H protein [K02437]

Modules complete in this genome:
- Tetrahydrofolate biosynthesis, GTP => THF (M00126)
- Betaine biosynthesis, choline => betaine (M00555)
- Glycine cleavage system (M00621)
